Organism: Lotus japonicus
Source: MapMan bin assignment (MapMan store resource 543)

Subgroup 1 (71):
lotjagi1g1v0496200, lotjagi1g1v0469300, lotjagi3g1v0357500, lotjagi3g1v0066300, lotjagi1g1v0025000, lotjagi5g1v0184400, lotjagi1g1v0384100, lotjagi4g1v0074000, lotjagi5g1v0180200, lotjagi1g1v0379700, lotjagi2g1v0420700, lotjagi6g1v0017800, lotjagi1g1v0527700, lotjagi6g1v0320000, lotjagi1g1v0067900, lotjagi5g1v0180000, lotjagi5g1v0340400, lotjagi3g1v0376000, lotjagi3g1v0409200, lotjagi6g1v0252800, lotjagi5g1v0248300, lotjagi4g1v0405900, lotjagi1g1v0276400, lotjagi1g1v0170900, lotjagi2g1v0439300,
lotjagi1g1v0314000, lotjagi3g1v0005100, lotjagi1g1v0633400, lotjagi6g1v0006000, lotjagi3g1v0156000, lotjagi2g1v0128200, lotjagi3g1v0451700, lotjagi1g1v0712800, lotjagi1g1v0105200, lotjagi2g1v0262000, lotjagi4g1v0422400, lotjagi3g1v0299300_lc, lotjagi4g1v0199100, lotjagi1g1v0710200, lotjagi6g1v0329200, lotjagi1g1v0594100, lotjagi2g1v0277500, lotjagi5g1v0180400, lotjagi3g1v0066500, lotjagi5g1v0289200, lotjagi6g1v0155200, lotjagi3g1v0066800, lotjagi4g1v0376650, lotjagi1g1v0332700, lotjagi5g1v0184300,
lotjagi1g1v0636100, lotjagi2g1v0104500, lotjagi4g1v0105400, lotjagi3g1v0351700, lotjagi2g1v0420800_lc, lotjagi1g1v0643700, lotjagi6g1v0044600, lotjagi1g1v0762800, lotjagi6g1v0307900, lotjagi6g1v0326400, lotjagi4g1v0271000, lotjagi4g1v0338100_lc, lotjagi6g1v0326300, lotjagi5g1v0180600, lotjagi5g1v0184700, lotjagi5g1v0180100, lotjagi3g1v0009300, lotjagi4g1v0344900, lotjagi6g1v0329300, lotjagi3g1v0045300, lotjagi1g1v0710100

Subgroup 2 (35):
lotjagi4g1v0322000, lotjagi1g1v0075500, lotjagi2g1v0421300_lc, lotjagi4g1v0399200, lotjagi1g1v0073800, lotjagi3g1v0443000, lotjagi4g1v0200700, lotjagi1g1v0793700, lotjagi2g1v0444800, lotjagi1g1v0446800, lotjagi5g1v0304800, lotjagi1g1v0405200, lotjagi1g1v0240700, lotjagi2g1v0445700, lotjagi1g1v0147400, lotjagi1g1v0373000, lotjagi3g1v0396800, lotjagi3g1v0063500, lotjagi2g1v0431200, lotjagi5g1v0011100, lotjagi3g1v0368600, lotjagi1g1v0357000, lotjagi2g1v0222400, lotjagi1g1v0599200, lotjagi4g1v0434600,
lotjagi3g1v0456300_lc, lotjagi3g1v0555300, lotjagi5g1v0026800, lotjagi4g1v0102500, lotjagi2g1v0403800, lotjagi2g1v0445600, lotjagi3g1v0437400, lotjagi4g1v0446300, lotjagi3g1v0020000, lotjagi1g1v0679400_lc

Subgroup 3 (20):
lotjagi1g1v0363400, lotjagi1g1v0487800, lotjagi1g1v0498400_lc, lotjagi1g1v0672200, lotjagi1g1v0694200, lotjagi2g1v0256900, lotjagi2g1v0307900_lc, lotjagi2g1v0328200_lc, lotjagi2g1v0365100, lotjagi2g1v0403600, lotjagi3g1v0002500, lotjagi3g1v0270400, lotjagi3g1v0288800_lc, lotjagi3g1v0303600, lotjagi3g1v0346300, lotjagi3g1v0415300, lotjagi4g1v0092000, lotjagi4g1v0102700, lotjagi4g1v0174100_lc, lotjagi6g1v0199500

Subgroup 4 (2):
lotjagi1g1v0590800, lotjagi3g1v0086400_lc

Subgroup 5 (1):
lotjagi2g1v0281100

MapMan bin: RNA biosynthesis > transcriptional regulation > AP2/ERF  transcription factor superfamily
Identifier: 15.5.7
Parent bin: RNA biosynthesis > transcriptional regulation
Child terms with annotated genes: RNA biosynthesis > transcriptional regulation > AP2/ERF  transcription factor superfamily > transcription factor (ERF) (71); RNA biosynthesis > transcriptional regulation > AP2/ERF  transcription factor superfamily > transcription factor (DREB) (35); RNA biosynthesis > transcriptional regulation > AP2/ERF  transcription factor superfamily > transcription factor (AP2) (20); RNA biosynthesis > transcriptional regulation > AP2/ERF  transcription factor superfamily > transcription factor (APD1) (2); RNA biosynthesis > transcriptional regulation > AP2/ERF  transcription factor superfamily > transcription factor (AP2-RAV) (1)
